# Teichoic acid biosynthesis - Komagataeibacter rhaeticus
KEGG pathway kre00552
Organism: Komagataeibacter rhaeticus (Prokaryotes > Bacteria > Alphaproteobacteria > Komagataeibacter)
Derived from the reference map by orthology, which does not show that the pathway is active here.
Class: Metabolism > Glycan biosynthesis and metabolism

## Reactions
  di-trans,poly-cis-Undecaprenyl diphosphate => di-trans,poly-cis-Undecaprenyl phosphate. di-trans,poly-cis-Undecaprenyl diphosphate + H2O <=> di-trans,poly-cis-Undecaprenyl phosphate + Orthophosphate (R05627, EC 3.6.1.27). Catalysed by undecaprenyl-diphosphatase: GWK63_09255.
  Phosphatidylglycerol + Glc2-DAG => GroP-Glc2DAG. Phosphatidylglycerol + Glc2-DAG <=> 1,2-Diacyl-sn-glycerol + GroP-Glc2DAG (R12900, EC 2.7.8.20). Catalysed by lipoteichoic acid synthase: GWK63_10080.
  Phosphatidylglycerol + GroP-Glc2DAG => Polyglycerolphosphate lipoteichoic acid. n Phosphatidylglycerol + GroP-Glc2DAG <=> n 1,2-Diacyl-sn-glycerol + Polyglycerolphosphate lipoteichoic acid (R12901). Catalysed by lipoteichoic acid synthase: GWK63_10080.
  Phosphatidylglycerol + GroP-Gal-Glc-DAG => Polyglycerolphosphate lipoteichoic acid. n Phosphatidylglycerol + GroP-Gal-Glc-DAG <=> n 1,2-Diacyl-sn-glycerol + Polyglycerolphosphate lipoteichoic acid (R12813). Catalysed by lipoteichoic acid synthase: GWK63_10080.
